# RNA processing > pre-mRNA splicing > U2-type-intron-specific major spliceosome > U2 small nuclear ribonucleoprotein particle (snRNP) > pre-mRNA splicing factor (SPF30)

Organism: Tarenaya hassleriana
Source: MapMan bin assignment (PLAZA 5.0)

Genes assigned to this bin (1):
- THA.LOC104824089

Identifier: 16.2.1.2.6
Parent bin: RNA processing > pre-mRNA splicing > U2-type-intron-specific major spliceosome > U2 small nuclear ribonucleoprotein particle (snRNP)
